A KEGG organism pathway
Organism: Paramacrobiotus metropolitanus (Eukaryotes > Animals > other Ecdysozoa > Tardigrades)
Derived from the reference map by orthology, which does not show that the pathway is active here.
Only part of this genome's gene assignments is listed here.

Reaction sequence 1:
(1) L-Leucine <=> 4-Methyl-2-oxopentanoate. L-Leucine + 2-Oxoglutarate <=> 4-Methyl-2-oxopentanoate + L-Glutamate (R01090, EC 2.6.1.42). Catalysed by branched-chain amino acid aminotransferase: 129583828.
(2) 4-Methyl-2-oxopentanoate + Enzyme N6-(lipoyl)lysine => [Dihydrolipoyllysine-residue (2-methylpropanoyl)transferase] S-(3-methylbutanoyl)dihydrolipoyllysine. 4-Methyl-2-oxopentanoate + Thiamin diphosphate <=> 3-Methyl-1-hydroxybutyl-ThPP + CO2 (R07601, EC 1.2.4.4). Catalysed by 2-oxoisovalerate dehydrogenase E1 component subunit alpha: 129585147; 2-oxoisovalerate dehydrogenase E1 component subunit beta: 129583873. Then: 3-Methyl-1-hydroxybutyl-ThPP + Enzyme N6-(lipoyl)lysine <=> [Dihydrolipoyllysine-residue (2-methylpropanoyl)transferase] S-(3-methylbutanoyl)dihydrolipoyllysine + Thiamin diphosphate (R07602, EC 1.2.4.4). Catalysed by 2-oxoisovalerate dehydrogenase E1 component subunit alpha: 129585147; 2-oxoisovalerate dehydrogenase E1 component subunit beta: 129583873.
(3) [Dihydrolipoyllysine-residue (2-methylpropanoyl)transferase] S-(3-methylbutanoyl)dihydrolipoyllysine => 3-Methylbutanoyl-CoA + Enzyme N6-(dihydrolipoyl)lysine. 3-Methylbutanoyl-CoA + Enzyme N6-(dihydrolipoyl)lysine <=> CoA + [Dihydrolipoyllysine-residue (2-methylpropanoyl)transferase] S-(3-methylbutanoyl)dihydrolipoyllysine (R04097, EC 2.3.1.168). Catalysed by 2-oxoisovalerate dehydrogenase E2 component (dihydrolipoyl transacylase): 129583648.
(4) Enzyme N6-(dihydrolipoyl)lysine => Enzyme N6-(lipoyl)lysine. Enzyme N6-(dihydrolipoyl)lysine + NAD+ <=> Enzyme N6-(lipoyl)lysine + NADH + H+ (R07618, EC 1.8.1.4). Catalysed by dihydrolipoyl dehydrogenase: 129591190.
(5) From the product of step 3: 3-Methylbutanoyl-CoA => 3-Methylcrotonyl-CoA. 3-Methylbutanoyl-CoA + FAD <=> 3-Methylcrotonyl-CoA + FADH2 (R04095, EC 1.3.8.4, 1.3.8.7). Catalysed by acyl-CoA dehydrogenase: 129596248; isovaleryl-CoA dehydrogenase: 129587339.
(6) 3-Methylcrotonyl-CoA => 3-Methylglutaconyl-CoA. ATP + 3-Methylcrotonyl-CoA + HCO3- <=> ADP + Orthophosphate + 3-Methylglutaconyl-CoA (R04138, EC 6.4.1.4). Catalysed by 3-methylcrotonyl-CoA carboxylase alpha subunit: 129587385; 3-methylcrotonyl-CoA carboxylase beta subunit: 129585134.
(7) 3-Methylglutaconyl-CoA <=> (S)-3-Hydroxy-3-methylglutaryl-CoA. (S)-3-Hydroxy-3-methylglutaryl-CoA <=> 3-Methylglutaconyl-CoA + H2O (R02085, EC 4.2.1.18). Catalysed by methylglutaconyl-CoA hydratase: 129599384.
(8) (S)-3-Hydroxy-3-methylglutaryl-CoA => Acetoacetate. (S)-3-Hydroxy-3-methylglutaryl-CoA <=> Acetyl-CoA + Acetoacetate (R01360, EC 4.1.3.4). Catalysed by hydroxymethylglutaryl-CoA lyase: 129593447.

Reaction sequence 2:
(1) Propanoyl-CoA => (S)-Methylmalonyl-CoA. ATP + Propanoyl-CoA + HCO3- <=> ADP + Orthophosphate + (S)-Methylmalonyl-CoA (R01859, EC 6.4.1.3). Catalysed by propionyl-CoA carboxylase alpha subunit: 129580790; propionyl-CoA carboxylase beta subunit: 129598491.
(2) (S)-Methylmalonyl-CoA <=> (R)-Methylmalonyl-CoA. (R)-Methylmalonyl-CoA <=> (S)-Methylmalonyl-CoA (R02765, EC 5.1.99.1). Catalysed by methylmalonyl-CoA/ethylmalonyl-CoA epimerase: 129596162.
(3) (R)-Methylmalonyl-CoA <=> Succinyl-CoA (R00833, EC 5.4.99.2). Catalysed by methylmalonyl-CoA mutase: 129588423.

Further reactions:
- 3-Methyl-2-oxobutanoic acid + Thiamin diphosphate => 2-Methyl-1-hydroxypropyl-ThPP. 3-Methyl-2-oxobutanoic acid + Thiamin diphosphate <=> 2-Methyl-1-hydroxypropyl-ThPP + CO2 (R07599, EC 1.2.4.4). Catalysed by 2-oxoisovalerate dehydrogenase E1 component subunit alpha: 129585147; 2-oxoisovalerate dehydrogenase E1 component subunit beta: 129583873.
- 2-Methyl-1-hydroxypropyl-ThPP + Enzyme N6-(lipoyl)lysine <=> [Dihydrolipoyllysine-residue (2-methylpropanoyl)transferase] S-(2-methylpropanoyl)dihydrolipoyllysine + Thiamin diphosphate (R07600, EC 1.2.4.4). Catalysed by 2-oxoisovalerate dehydrogenase E1 component subunit alpha: 129585147; 2-oxoisovalerate dehydrogenase E1 component subunit beta: 129583873.
- (S)-3-Methyl-2-oxopentanoic acid + Thiamin diphosphate => 2-Methyl-1-hydroxybutyl-ThPP. (S)-3-Methyl-2-oxopentanoic acid + Thiamin diphosphate <=> 2-Methyl-1-hydroxybutyl-ThPP + CO2 (R07603, EC 1.2.4.4). Catalysed by 2-oxoisovalerate dehydrogenase E1 component subunit alpha: 129585147; 2-oxoisovalerate dehydrogenase E1 component subunit beta: 129583873.
- Enzyme N6-(lipoyl)lysine + 2-Methyl-1-hydroxybutyl-ThPP => [Dihydrolipoyllysine-residue (2-methylpropanoyl)transferase] S-(2-methylbutanoyl)dihydrolipoyllysine + Thiamin diphosphate. 2-Methyl-1-hydroxybutyl-ThPP + Enzyme N6-(lipoyl)lysine <=> [Dihydrolipoyllysine-residue (2-methylpropanoyl)transferase] S-(2-methylbutanoyl)dihydrolipoyllysine + Thiamin diphosphate (R07604, EC 1.2.4.4). Catalysed by 2-oxoisovalerate dehydrogenase E1 component subunit alpha: 129585147; 2-oxoisovalerate dehydrogenase E1 component subunit beta: 129583873.
- [Dihydrolipoyllysine-residue (2-methylpropanoyl)transferase] S-(2-methylbutanoyl)dihydrolipoyllysine => (S)-2-Methylbutanoyl-CoA + Enzyme N6-(dihydrolipoyl)lysine. (S)-2-Methylbutanoyl-CoA + Enzyme N6-(dihydrolipoyl)lysine <=> CoA + [Dihydrolipoyllysine-residue (2-methylpropanoyl)transferase] S-(2-methylbutanoyl)dihydrolipoyllysine (R03174, EC 2.3.1.168). Catalysed by 2-oxoisovalerate dehydrogenase E2 component (dihydrolipoyl transacylase): 129583648.
- (S)-2-Methylbutanoyl-CoA => 2-Methylbut-2-enoyl-CoA. (S)-2-Methylbutanoyl-CoA + Acceptor <=> 2-Methylbut-2-enoyl-CoA + Reduced acceptor (R03172, EC 1.3.8.1, 1.3.8.5, 1.3.8.7). Catalysed by butyryl-CoA dehydrogenase: 129593245; acyl-CoA dehydrogenase: 129596248; short-chain 2-methylacyl-CoA dehydrogenase: 129592884.
- 2-Methylbut-2-enoyl-CoA => (2S,3S)-3-Hydroxy-2-methylbutanoyl-CoA. (2S,3S)-3-Hydroxy-2-methylbutanoyl-CoA <=> 2-Methylbut-2-enoyl-CoA + H2O (R04204, EC 4.2.1.17). Catalysed by enoyl-CoA hydratase / long-chain 3-hydroxyacyl-CoA dehydrogenase: 129599868.
- (2S,3S)-3-Hydroxy-2-methylbutanoyl-CoA <=> 2-Methylacetoacetyl-CoA. (2S,3S)-3-Hydroxy-2-methylbutanoyl-CoA + NAD+ <=> 2-Methylacetoacetyl-CoA + NADH + H+ (R04203, EC 1.1.1.178, 1.1.1.35). Catalysed by 3-hydroxyacyl-CoA dehydrogenase: 129596387; 3-hydroxyacyl-CoA dehydrogenase / 3-hydroxy-2-methylbutyryl-CoA dehydrogenase: 129583335, 129583377, 129584270, 129584271, 129586187, 129589768, 129589791, 129589810, 129589832, 129592188, 129598566.
- 2-Methylacetoacetyl-CoA => Propanoyl-CoA + Acetyl-CoA. Propanoyl-CoA + Acetyl-CoA <=> CoA + 2-Methylacetoacetyl-CoA (R00927, EC 2.3.1.16). Catalysed by acetyl-CoA acyltransferase 2: 129584839; acetyl-CoA acyltransferase: 129589002.
- Acetyl-CoA <=> Acetoacetyl-CoA. 2 Acetyl-CoA <=> CoA + Acetoacetyl-CoA (R00238, EC 2.3.1.16, 2.3.1.9). Catalysed by acetyl-CoA C-acetyltransferase: 129584785, 129585627; acetyl-CoA acyltransferase 2: 129584839; acetyl-CoA acyltransferase: 129589002.
- Acetyl-CoA + Acetoacetyl-CoA => (S)-3-Hydroxy-3-methylglutaryl-CoA. (S)-3-Hydroxy-3-methylglutaryl-CoA + CoA <=> Acetyl-CoA + H2O + Acetoacetyl-CoA (R01978, EC 2.3.3.10). Catalysed by hydroxymethylglutaryl-CoA synthase: 129591727.
- [Dihydrolipoyllysine-residue (2-methylpropanoyl)transferase] S-(2-methylpropanoyl)dihydrolipoyllysine => 2-Methylpropanoyl-CoA + Enzyme N6-(dihydrolipoyl)lysine. 2-Methylpropanoyl-CoA + Enzyme N6-(dihydrolipoyl)lysine <=> CoA + [Dihydrolipoyllysine-residue (2-methylpropanoyl)transferase] S-(2-methylpropanoyl)dihydrolipoyllysine (R02662, EC 2.3.1.168). Catalysed by 2-oxoisovalerate dehydrogenase E2 component (dihydrolipoyl transacylase): 129583648.
- 2-Methylpropanoyl-CoA => 2-Methylprop-2-enoyl-CoA. 2-Methylpropanoyl-CoA + Acceptor <=> 2-Methylprop-2-enoyl-CoA + Reduced acceptor (R02661, EC 1.3.8.1, 1.3.8.5, 1.3.8.7, 1.3.99.-). Catalysed by butyryl-CoA dehydrogenase: 129593245; acyl-CoA dehydrogenase: 129596248; short-chain 2-methylacyl-CoA dehydrogenase: 129592884; isobutyryl-CoA dehydrogenase: 129596140.
- 2-Methylprop-2-enoyl-CoA => (S)-3-Hydroxyisobutyryl-CoA. 2-Methylprop-2-enoyl-CoA + H2O <=> (S)-3-Hydroxyisobutyryl-CoA (R04224, EC 4.2.1.17). Catalysed by enoyl-CoA hydratase / long-chain 3-hydroxyacyl-CoA dehydrogenase: 129599868.
- (S)-3-Hydroxyisobutyryl-CoA => (S)-3-Hydroxyisobutyrate. (S)-3-Hydroxyisobutyryl-CoA + H2O <=> CoA + (S)-3-Hydroxyisobutyrate (R05064, EC 3.1.2.4). Catalysed by 3-hydroxyisobutyryl-CoA hydrolase: 129590567.
- (S)-3-Hydroxyisobutyrate <=> (S)-Methylmalonate semialdehyde. (S)-3-Hydroxyisobutyrate + NAD+ <=> (S)-Methylmalonate semialdehyde + NADH + H+ (R05066, EC 1.1.1.31). Catalysed by 3-hydroxyisobutyrate dehydrogenase: 129583483.
- (S)-Methylmalonate semialdehyde => Methylmalonate. (S)-Methylmalonate semialdehyde + NAD+ + H2O <=> Methylmalonate + NADH + H+ (R03869, EC 1.2.1.3). Catalysed by aldehyde dehydrogenase (NAD+): 129580640, 129587475, 129599499; aldehyde dehydrogenase family 7 member A1: 129588910.
- Methylmalonate => (R)-Methylmalonyl-CoA. Methylmalonate + CoA + ATP <=> (R)-Methylmalonyl-CoA + AMP + Diphosphate (R03383, EC 6.2.1.-). Catalysed by malonyl-CoA/methylmalonyl-CoA synthetase: 129580697.
- 3-Methylcrotonyl-CoA <=> 3-Hydroxyisovaleryl-CoA. 3-Hydroxyisovaleryl-CoA <=> 3-Methylcrotonyl-CoA + H2O (R04137, EC 4.2.1.17). Catalysed by enoyl-CoA hydratase / long-chain 3-hydroxyacyl-CoA dehydrogenase: 129599868.
- Acetoacetate <=> Acetoacetyl-CoA. Succinyl-CoA + Acetoacetate <=> Succinate + Acetoacetyl-CoA (R00410, EC 2.8.3.5). Catalysed by 3-oxoacid CoA-transferase: 129595611.
- L-Valine <=> 3-Methyl-2-oxobutanoic acid. L-Valine + 2-Oxoglutarate <=> 3-Methyl-2-oxobutanoic acid + L-Glutamate (R01214, EC 2.6.1.42). Catalysed by branched-chain amino acid aminotransferase: 129583828.
- (R)-3-Amino-2-methylpropanoate <=> 2-Methyl-3-oxopropanoate. (R)-3-Amino-2-methylpropanoate + Pyruvate <=> 2-Methyl-3-oxopropanoate + L-Alanine (R02050, EC 2.6.1.40). Catalysed by alanine-glyoxylate transaminase / (R)-3-amino-2-methylpropionate-pyruvate transaminase: 129581659.
- 2-Methyl-3-oxopropanoate => Propanoyl-CoA. 2-Methyl-3-oxopropanoate + CoA + NAD+ <=> Propanoyl-CoA + CO2 + NADH + H+ (R00922, EC 1.2.1.27). Catalysed by malonate-semialdehyde dehydrogenase (acetylating) / methylmalonate-semialdehyde dehydrogenase: 129581356.
- L-Isoleucine <=> (S)-3-Methyl-2-oxopentanoic acid. L-Isoleucine + 2-Oxoglutarate <=> (S)-3-Methyl-2-oxopentanoic acid + L-Glutamate (R02199, EC 2.6.1.42). Catalysed by branched-chain amino acid aminotransferase: 129583828.
- L-3-Aminoisobutanoate <=> (S)-Methylmalonate semialdehyde. L-3-Aminoisobutanoate + 2-Oxoglutarate <=> (S)-Methylmalonate semialdehyde + L-Glutamate (R04188, EC 2.6.1.22). Catalysed by 4-aminobutyrate aminotransferase / (S)-3-amino-2-methylpropionate transaminase: 129581895, 129588704.

The pathway described above: Valine, leucine and isoleucine degradation - Paramacrobiotus metropolitanus
KEGG pathway pmeo00280
Class: Metabolism > Amino acid metabolism

Modules complete in this genome:
- Leucine degradation, leucine => acetoacetate + acetyl-CoA (M00036)
- Propanoyl-CoA metabolism, propanoyl-CoA => succinyl-CoA (M00741)
